A KEGG organism pathway
Organism: Mucilaginibacter sabulilitoris (Prokaryotes > Bacteria > Bacteroidota > Mucilaginibacter)
Genes are placed on KEGG's reference pathway by orthology. The organism may not use every step.

Reaction sequence 1
1. beta-D-Glucose 6-phosphate => D-Glucono-1,5-lactone 6-phosphate. beta-D-Glucose 6-phosphate + NADP+ <=> D-Glucono-1,5-lactone 6-phosphate + NADPH + H+ (R02736, EC 1.1.1.363, 1.1.1.49). Catalysed by glucose-6-phosphate 1-dehydrogenase: zwf (SNE25_05245). Alternatively: beta-D-Glucose 6-phosphate + NAD+ <=> D-Glucono-1,5-lactone 6-phosphate + NADH + H+ (R10907, EC 1.1.1.363). Catalysed by glucose-6-phosphate 1-dehydrogenase: zwf.
2. D-Glucono-1,5-lactone 6-phosphate => 6-Phospho-D-gluconate. D-Glucono-1,5-lactone 6-phosphate + H2O <=> 6-Phospho-D-gluconate (R02035, EC 3.1.1.31). Catalysed by 6-phosphogluconolactonase: pgl (SNE25_05250); 6-phosphogluconolactonase: SNE25_00760.
3. 6-Phospho-D-gluconate => D-Ribulose 5-phosphate. 6-Phospho-D-gluconate + NADP+ <=> D-Ribulose 5-phosphate + CO2 + NADPH + H+ (R01528, EC 1.1.1.44). Catalysed by 6-phosphogluconate dehydrogenase: gndA (SNE25_05240). Alternatively: 6-Phospho-D-gluconate + NAD+ <=> D-Ribulose 5-phosphate + CO2 + NADH + H+ (R10221, EC 1.1.1.343). Catalysed by 6-phosphogluconate dehydrogenase: gndA.
4. D-Ribulose 5-phosphate <=> D-Xylulose 5-phosphate (R01529, EC 5.1.3.1). Catalysed by ribulose-phosphate 3-epimerase: rpe (SNE25_16670).
5. From the product of step 3: D-Ribulose 5-phosphate <=> D-Ribose 5-phosphate. D-Ribose 5-phosphate <=> D-Ribulose 5-phosphate (R01056, EC 5.3.1.6). Catalysed by ribose 5-phosphate isomerase A: rpiA (SNE25_05225), rpiA (SNE25_26740); ribose 5-phosphate isomerase B: rpiB (SNE25_03720).
6. D-Ribose 5-phosphate + D-Xylulose 5-phosphate <=> Sedoheptulose 7-phosphate + D-Glyceraldehyde 3-phosphate. Sedoheptulose 7-phosphate + D-Glyceraldehyde 3-phosphate <=> D-Ribose 5-phosphate + D-Xylulose 5-phosphate (R01641, EC 2.2.1.1). Catalysed by transketolase: SNE25_00900, SNE25_00905, tkt (SNE25_05220), SNE25_10190, SNE25_10195, SNE25_14490, SNE25_14495.
7. Sedoheptulose 7-phosphate + D-Glyceraldehyde 3-phosphate <=> D-Erythrose 4-phosphate + D-Fructose 6-phosphate (R08575, EC 2.2.1.2). Catalysed by transaldolase: tal (SNE25_05230), tal (SNE25_15490).
8. D-Erythrose 4-phosphate + D-Xylulose 5-phosphate <=> D-Fructose 6-phosphate + D-Glyceraldehyde 3-phosphate. D-Fructose 6-phosphate + D-Glyceraldehyde 3-phosphate <=> D-Erythrose 4-phosphate + D-Xylulose 5-phosphate (R01067, EC 2.2.1.1). Catalysed by transketolase: SNE25_00900, SNE25_00905, tkt, SNE25_10190, SNE25_10195, SNE25_14490, SNE25_14495.
9. D-Fructose 6-phosphate <=> alpha-D-Glucose 6-phosphate. alpha-D-Glucose 6-phosphate <=> D-Fructose 6-phosphate (R13199, EC 5.3.1.9). Catalysed by glucose-6-phosphate isomerase: pgi (SNE25_06115).
10. alpha-D-Glucose 6-phosphate <=> beta-D-Glucose 6-phosphate (R02739, EC 5.3.1.9). Catalysed by glucose-6-phosphate isomerase: pgi.

Reaction sequence 2 (genes listed for only part of it)
1. D-Ribulose 5-phosphate + Formaldehyde <=> D-arabino-Hex-3-ulose 6-phosphate. Reaction R05338. No gene is listed for this step.
2. D-arabino-Hex-3-ulose 6-phosphate <=> D-Fructose 6-phosphate. Reaction R05339. No gene is listed for this step.
3. D-Fructose 6-phosphate => D-Fructose 1,6-bisphosphate. ATP + D-Fructose 6-phosphate <=> ADP + D-Fructose 1,6-bisphosphate (R00756, EC 2.7.1.11). Catalysed by 6-phosphofructokinase 1: pfkA (SNE25_02775), pfkA (SNE25_27085).
4. D-Fructose 1,6-bisphosphate <=> D-Glyceraldehyde 3-phosphate. D-Fructose 1,6-bisphosphate <=> Glycerone phosphate + D-Glyceraldehyde 3-phosphate (R01068, EC 4.1.2.13). Catalysed by fructose-bisphosphate aldolase, class I: SNE25_15495; fructose-bisphosphate aldolase, class II: fbaA (SNE25_17900).

Further reactions
- 2-Dehydro-3-deoxy-6-phospho-D-gluconate <=> D-Glyceraldehyde 3-phosphate + Pyruvate (R05605, EC 4.1.2.14). Catalysed by 2-dehydro-3-deoxyphosphogluconate aldolase / (4S)-4-hydroxy-2-oxoglutarate aldolase: SNE25_02400, SNE25_21805, SNE25_23095.
- D-Ribose 5-phosphate <=> 5-Phospho-alpha-D-ribose 1-diphosphate. ATP + D-Ribose 5-phosphate <=> AMP + 5-Phospho-alpha-D-ribose 1-diphosphate (R01049, EC 2.7.6.1). Catalysed by ribose-phosphate pyrophosphokinase: SNE25_07515.
- 2-Dehydro-3-deoxy-D-gluconate => 2-Dehydro-3-deoxy-6-phospho-D-gluconate. ATP + 2-Dehydro-3-deoxy-D-gluconate <=> ADP + 2-Dehydro-3-deoxy-6-phospho-D-gluconate (R01541, EC 2.7.1.45). Catalysed by 2-dehydro-3-deoxygluconokinase: SNE25_21810, SNE25_23100.
- D-Glyceraldehyde 3-phosphate => 3-Phospho-D-glycerate. D-Glyceraldehyde 3-phosphate + NADP+ + H2O <=> 3-Phospho-D-glycerate + NADPH + H+ (R01058, EC 1.2.1.9). Catalysed by glyceraldehyde-3-phosphate dehydrogenase (NADP+): SNE25_05285.
- D-Fructose 1,6-bisphosphate => D-Fructose 6-phosphate. D-Fructose 1,6-bisphosphate + H2O <=> D-Fructose 6-phosphate + Orthophosphate (R00762, EC 3.1.3.11). Catalysed by fructose-1,6-bisphosphatase I: fbp (SNE25_22620).
- alpha-D-Glucose 6-phosphate <=> beta-D-Fructose 6-phosphate (R02740, EC 5.3.1.9). Catalysed by glucose-6-phosphate isomerase: pgi.
- D-Gluconic acid => 6-Phospho-D-gluconate. ATP + D-Gluconic acid <=> ADP + 6-Phospho-D-gluconate (R01737, EC 2.7.1.12). Catalysed by gluconokinase: SNE25_26685.
- D-Glucono-1,5-lactone => D-Gluconic acid. D-Glucono-1,5-lactone + H2O <=> D-Gluconic acid (R01519, EC 3.1.1.17). Catalysed by gluconolactonase: SNE25_12675, SNE25_14865.
- D-Ribose <=> D-Ribose 5-phosphate. ATP + D-Ribose <=> ADP + D-Ribose 5-phosphate (R01051, EC 2.7.1.15). Catalysed by ribokinase: rbsK (SNE25_24305).
- alpha-D-Ribose 1-phosphate <=> D-Ribose 5-phosphate (R01057, EC 5.4.2.2). Catalysed by phosphoglucomutase: SNE25_07960.
- beta-D-Glucose <=> D-Glucono-1,5-lactone. beta-D-Glucose + NAD+ <=> D-Glucono-1,5-lactone + NADH + H+ (R01520, EC 1.1.1.47). Catalysed by glucose 1-dehydrogenase: SNE25_18465.
- beta-D-Glucose <=> D-Glucono-1,5-lactone. beta-D-Glucose + NADP+ <=> D-Glucono-1,5-lactone + NADPH + H+ (R01521, EC 1.1.1.47). Catalysed by glucose 1-dehydrogenase: SNE25_18465.
- Deoxyribose <=> 2-Deoxy-D-ribose 5-phosphate. 2-Deoxy-D-ribose 5-phosphate + ADP <=> Deoxyribose + ATP (R02750, EC 2.7.1.15). Catalysed by ribokinase: rbsK.
- D-Glucose => D-Glucono-1,5-lactone. D-Glucose + Ubiquinone <=> D-Glucono-1,5-lactone + Ubiquinol (R06620, EC 1.1.5.2). Catalysed by quinoprotein glucose dehydrogenase: SNE25_23490.

The pathway described above: Pentose phosphate pathway - Mucilaginibacter sabulilitoris
KEGG pathway msab00030
Class: Metabolism > Carbohydrate metabolism

Modules complete in this genome
- Pentose phosphate pathway (Pentose phosphate cycle) (M00004)
- PRPP biosynthesis, ribose-5P => PRPP (M00005)
- Pentose phosphate pathway, oxidative phase, glucose-6P => ribulose-5P (M00006)
- Pentose phosphate pathway, non-oxidative phase, fructose-6P => ribose-5P (M00007)
- Galacturonate degradation, bacteria, galacturonate => pyruvate + glyceraldehyde-3P (M00631)
